Molybdopterin biosynthesis in Ochrobactrum soli

Class: Cofactor biosynthesis. Proteins placed by automatic annotation (unreviewed entries).

Member: molybdopterin synthase (EC 2.8.1.12). Genes: HKX02_19855 (A0A2P9HLJ3)
  2 [molybdopterin-synthase sulfur-carrier protein]-C-terminal-Gly-aminoethanethioate + cyclic pyranopterin phosphate + H2O = molybdopterin + 2 [molybdopterin-synthase sulfur-carrier protein]-C-terminal Gly-Gly + 2 H(+) [RHEA:26333]
Member: molybdopterin adenylyltransferase (EC 2.7.7.75). Genes: mog (HKX02_04120, A0A2P9HHM3)
  molybdopterin + ATP + H(+) = adenylyl-molybdopterin + diphosphate [RHEA:31331]
Member: molybdopterin molybdotransferase (EC 2.10.1.1). Genes: HKX02_14845 (A0A849KIH0)
  adenylyl-molybdopterin + molybdate = Mo-molybdopterin + AMP + H(+) [RHEA:35047]
Member: GTP 3',8-cyclase (EC 4.1.99.22). Genes: moaA (HKX02_15095, A0A849KVH6)
  GTP + AH2 + S-adenosyl-L-methionine = (8S)-3',8-cyclo-7,8-dihydroguanosine 5'-triphosphate + 5'-deoxyadenosine + L-methionine + A + H(+) [RHEA:49576]
Member: cyclic pyranopterin monophosphate synthase (EC 4.6.1.17). Genes: moaC (HKX02_14850, A0A849KWD7)
  (8S)-3',8-cyclo-7,8-dihydroguanosine 5'-triphosphate = cyclic pyranopterin phosphate + diphosphate [RHEA:49580]
Other members. Genes: moaD (HKX02_19850, A0A2P9HM57), HKX02_02180 (A0A849KC58)
